Glycolysis in Paenibacillus ginsengarvi

Class: Carbohydrate degradation. Proteins placed by automatic annotation (unreviewed entries).

Sub-pathway: D-glyceraldehyde 3-phosphate and glycerone phosphate from D-glucose
Step 2 of 4: glucose-6-phosphate isomerase (EC 5.3.1.9). Genes: pgi (D7M11_17410, A0A3B0CC60)
  alpha-D-glucose 6-phosphate = beta-D-fructose 6-phosphate [RHEA:11816]
Step 3 of 4: 6-phosphofructokinase (EC 2.7.1.11). Genes: pfkA (D7M11_10800, A0A3B0CIH8)
  beta-D-fructose 6-phosphate + ATP = beta-D-fructose 1,6-bisphosphate + ADP + H(+) [RHEA:16109]
Step 4 of 4: fructose-bisphosphate aldolase (EC 4.1.2.13). Genes: fda (D7M11_09175, A0A3B0CJP9)
  beta-D-fructose 1,6-bisphosphate = D-glyceraldehyde 3-phosphate + dihydroxyacetone phosphate [RHEA:14729]

Sub-pathway: D-glyceraldehyde 3-phosphate from glycerone phosphate
Step 1 of 1: triose-phosphate isomerase (EC 5.3.1.1). Genes: tpiA (D7M11_26365, A0A3B0BRN5)
  D-glyceraldehyde 3-phosphate = dihydroxyacetone phosphate [RHEA:18585]

Sub-pathway: pyruvate from D-glyceraldehyde 3-phosphate
Step 2 of 5: phosphoglycerate kinase (EC 2.7.2.3). Genes: pgk (D7M11_26370, A0A3B0BRU5)
  (2R)-3-phosphoglycerate + ATP = (2R)-3-phospho-glyceroyl phosphate + ADP [RHEA:14801]
Step 3 of 5: phosphoglycerate mutase (2,3-diphosphoglycerate-dependent) (EC 5.4.2.11); phosphoglycerate mutase (2,3-diphosphoglycerate-independent) (EC 5.4.2.12). Genes: gpmA (D7M11_27975, A0A3B0BLP7), gpmI (D7M11_26360, A0A3B0BSS3)
  (2R)-2-phosphoglycerate = (2R)-3-phosphoglycerate [RHEA:15901]
Step 4 of 5: phosphopyruvate hydratase (EC 4.2.1.11). Genes: eno (D7M11_26355, A0A3B0BTV3)
  (2R)-2-phosphoglycerate = phosphoenolpyruvate + H2O [RHEA:10164]
Step 5 of 5: pyruvate kinase (EC 2.7.1.40). Genes: pyk (D7M11_28990, A0A3B0BI06), pyk (D7M11_07405, A0A3B0CIK8)
  pyruvate + ATP = phosphoenolpyruvate + ADP + H(+) [RHEA:18157]
